# Pyruvate metabolism - Bipolaris zeicola
KEGG pathway bze00620
Organism: Bipolaris zeicola (Eukaryotes > Fungi > Ascomycetes > Dothideomycetes)
Projected from a reference pathway through KEGG orthologs, so not all of it need apply to this organism.
Class: Metabolism > Carbohydrate metabolism

Reactions
- Pyruvate + Thiamin diphosphate => 2-(alpha-Hydroxyethyl)thiamine diphosphate. Pyruvate + Thiamin diphosphate <=> 2-(alpha-Hydroxyethyl)thiamine diphosphate + CO2 (R00014, EC 1.2.4.1). Catalysed by pyruvate dehydrogenase E1 component subunit alpha: COCCADRAFT_34775; pyruvate dehydrogenase E1 component subunit beta: COCCADRAFT_32968.
- 2-(alpha-Hydroxyethyl)thiamine diphosphate + Enzyme N6-(lipoyl)lysine <=> [Dihydrolipoyllysine-residue acetyltransferase] S-acetyldihydrolipoyllysine + Thiamin diphosphate (R03270, EC 1.2.4.1). Catalysed by pyruvate dehydrogenase E1 component subunit alpha: COCCADRAFT_34775; pyruvate dehydrogenase E1 component subunit beta: COCCADRAFT_32968.
- [Dihydrolipoyllysine-residue acetyltransferase] S-acetyldihydrolipoyllysine <=> Acetyl-CoA + Enzyme N6-(dihydrolipoyl)lysine. Acetyl-CoA + Enzyme N6-(dihydrolipoyl)lysine <=> CoA + [Dihydrolipoyllysine-residue acetyltransferase] S-acetyldihydrolipoyllysine (R02569, EC 2.3.1.12). Catalysed by pyruvate dehydrogenase E2 component (dihydrolipoyllysine-residue acetyltransferase): COCCADRAFT_88030.
- (S)-Malate <=> Pyruvate + CO2. (S)-Malate + NADP+ <=> Pyruvate + CO2 + NADPH + H+ (R00216, EC 1.1.1.40). Catalysed by malate dehydrogenase (oxaloacetate-decarboxylating)(NADP+): COCCADRAFT_28490.
- Acetyl phosphate <=> Acetate. ATP + Acetate <=> ADP + Acetyl phosphate (R00315, EC 2.7.2.1). Catalysed by acetate kinase: COCCADRAFT_6206.
- Oxaloacetate <=> (S)-Malate. (S)-Malate + NAD+ <=> Oxaloacetate + NADH + H+ (R00342, EC 1.1.1.37). Catalysed by malate dehydrogenase: COCCADRAFT_105954, COCCADRAFT_99849.
- Phosphoenolpyruvate => Pyruvate. ATP + Pyruvate <=> ADP + Phosphoenolpyruvate (R00200, EC 2.7.1.40). Catalysed by pyruvate kinase: COCCADRAFT_4410.
- Acetyl phosphate => Acetate. Acetyl phosphate + H2O <=> Acetate + Orthophosphate (R00317, EC 3.6.1.7). Catalysed by acylphosphatase: COCCADRAFT_1781.
- Acetyl-CoA => Acetate. Acetyl-CoA + H2O <=> CoA + Acetate (R00227, EC 3.1.2.1). Catalysed by acetyl-CoA hydrolase: COCCADRAFT_30135.
- Acetate <=> Acetyl adenylate. ATP + Acetate <=> Diphosphate + Acetyl adenylate (R00316, EC 6.2.1.1). Catalysed by acetyl-CoA synthetase: COCCADRAFT_342, COCCADRAFT_4107.
- Acetyl adenylate <=> Acetyl-CoA. Acetyl adenylate + CoA <=> AMP + Acetyl-CoA (R00236, EC 6.2.1.1). Catalysed by acetyl-CoA synthetase: COCCADRAFT_342, COCCADRAFT_4107.
- Acetyl-CoA => Acetoacetyl-CoA. 2 Acetyl-CoA <=> CoA + Acetoacetyl-CoA (R00238, EC 2.3.1.9). Catalysed by acetyl-CoA C-acetyltransferase: COCCADRAFT_22860, COCCADRAFT_2853.
- Acetyl-CoA => (R)-2-Hydroxybutane-1,2,4-tricarboxylate. Acetyl-CoA + H2O + 2-Oxoglutarate <=> (R)-2-Hydroxybutane-1,2,4-tricarboxylate + CoA (R00271, EC 2.3.3.14). Catalysed by homocitrate synthase: COCCADRAFT_101614.
- Acetyl-CoA => (S)-Malate. (S)-Malate + CoA <=> Acetyl-CoA + H2O + Glyoxylate (R00472, EC 2.3.3.9). Catalysed by malate synthase: COCCADRAFT_437.
- (S)-Malate <=> Pyruvate. (S)-Malate + NAD+ <=> Pyruvate + CO2 + NADH + H+ (R00214, EC 1.1.1.38). Catalysed by malate dehydrogenase (oxaloacetate-decarboxylating): COCCADRAFT_2838.
- Pyruvate => Oxaloacetate. ATP + Pyruvate + HCO3- <=> ADP + Orthophosphate + Oxaloacetate (R00344, EC 6.4.1.1). Catalysed by pyruvate carboxylase: COCCADRAFT_7729.
- Acetyl-CoA => Malonyl-CoA. ATP + Acetyl-CoA + HCO3- <=> ADP + Orthophosphate + Malonyl-CoA (R00742, EC 6.4.1.2). Catalysed by acetyl-CoA carboxylase / biotin carboxylase 1: COCCADRAFT_98305.
- Acetyl-CoA => alpha-Isopropylmalate. alpha-Isopropylmalate + CoA <=> Acetyl-CoA + 3-Methyl-2-oxobutanoic acid + H2O (R01213, EC 2.3.3.13). Catalysed by 2-isopropylmalate synthase: COCCADRAFT_42004, COCCADRAFT_9839.
- (R)-Lactate => Pyruvate. (R)-Lactate + 2 Ferricytochrome c <=> Pyruvate + 2 Ferrocytochrome c + 2 H+ (R00197, EC 1.1.2.4). Catalysed by D-lactate dehydrogenase (cytochrome): COCCADRAFT_105195, COCCADRAFT_39256, COCCADRAFT_532, COCCADRAFT_8913.
- Pyruvate => (R)-Lactate. Pyruvate + (R)-2-Hydroxyglutarate <=> (R)-Lactate + 2-Oxoglutarate (R11593, EC 1.1.99.40). Catalysed by (R)-2-hydroxyglutarate---pyruvate transhydrogenase: COCCADRAFT_5082.
- Oxaloacetate <=> Phosphoenolpyruvate. ATP + Oxaloacetate <=> ADP + Phosphoenolpyruvate + CO2 (R00341, EC 4.1.1.49). Catalysed by phosphoenolpyruvate carboxykinase (ATP): COCCADRAFT_87374.
- Phosphoenolpyruvate => Pyruvate. Nucleoside triphosphate + Pyruvate <=> NDP + Phosphoenolpyruvate (R02320, EC 2.7.1.40). Catalysed by pyruvate kinase: COCCADRAFT_4410.
- (S)-Malate <=> Fumarate. (S)-Malate <=> Fumarate + H2O (R01082, EC 4.2.1.2). Catalysed by fumarate hydratase, class II: COCCADRAFT_9267.
- (S)-Lactate => Pyruvate. (S)-Lactate + 2 Ferricytochrome c <=> Pyruvate + 2 Ferrocytochrome c + 2 H+ (R00196, EC 1.1.2.3). Catalysed by L-lactate dehydrogenase (cytochrome): COCCADRAFT_25975, COCCADRAFT_40371, COCCADRAFT_86662, COCCADRAFT_98166.
- (S)-Lactate => Acetate. (S)-Lactate + Oxygen <=> Acetate + CO2 + H2O (R00319, EC 1.13.12.4). Catalysed by lactate 2-monooxygenase: COCCADRAFT_25134.
- (S)-Lactate <=> Pyruvate. (S)-Lactate + NAD+ <=> Pyruvate + NADH + H+ (R00703, EC 1.1.1.27). Catalysed by L-lactate dehydrogenase: COCCADRAFT_82556, COCCADRAFT_97125.
- Ethanol <=> Acetaldehyde. Ethanol + NADP+ <=> Acetaldehyde + NADPH + H+ (R00746, EC 1.1.1.2). Catalysed by alcohol dehydrogenase (NADP+): COCCADRAFT_109624, COCCADRAFT_35593, COCCADRAFT_38692, COCCADRAFT_83099.
- Acetaldehyde <=> Acetate. Acetaldehyde + NAD+ + H2O <=> Acetate + NADH + H+ (R00710, EC 1.2.1.3). Catalysed by aldehyde dehydrogenase (NAD+): COCCADRAFT_103662, COCCADRAFT_104402, COCCADRAFT_106502, COCCADRAFT_112171, COCCADRAFT_2153, COCCADRAFT_40769, COCCADRAFT_41438, COCCADRAFT_6211, COCCADRAFT_7575, COCCADRAFT_91077.
- Ethanol <=> Acetaldehyde. Ethanol + NAD+ <=> Acetaldehyde + NADH + H+ (R00754, EC 1.1.1.1). Catalysed by S-(hydroxymethyl)glutathione dehydrogenase / alcohol dehydrogenase: COCCADRAFT_5367; alcohol dehydrogenase, propanol-preferring: COCCADRAFT_30796, COCCADRAFT_32045, COCCADRAFT_35714, COCCADRAFT_40800, COCCADRAFT_89121, COCCADRAFT_89930.
- (R)-S-Lactoylglutathione => (R)-Lactate. (R)-S-Lactoylglutathione + H2O <=> Glutathione + (R)-Lactate (R01736, EC 3.1.2.6). Catalysed by hydroxyacylglutathione hydrolase: COCCADRAFT_109697.
- (R)-Lactaldehyde <=> Methylglyoxal. (R)-Lactaldehyde + NAD+ <=> Methylglyoxal + NADH + H+ (R02527, EC 1.1.1.79). Catalysed by glyoxylate/hydroxypyruvate reductase: COCCADRAFT_25964.
- (R)-S-Lactoylglutathione <=> Methylglyoxal. (R)-S-Lactoylglutathione <=> Glutathione + Methylglyoxal (R02530, EC 4.4.1.5). Catalysed by lactoylglutathione lyase: COCCADRAFT_80714, COCCADRAFT_8349.
